Organism: Micromonospora eburnea. Proteins placed by automatic annotation (unreviewed entries).

Sub-pathway: 7,8-diaminononanoate from 8-amino-7-oxononanoate (SAM route)
Step 1 of 1: adenosylmethionine--8-amino-7-oxononanoate transaminase (EC 2.6.1.62). Genes: bioA (GA0070604_1958, A0A1C6U6U6)
  (8S)-8-amino-7-oxononanoate + S-adenosyl-L-methionine = S-adenosyl-4-methylsulfanyl-2-oxobutanoate + (7R,8S)-7,8-diammoniononanoate [RHEA:16861]

Sub-pathway: biotin from 7,8-diaminononanoate
Step 1 of 2: dethiobiotin synthase (EC 6.3.3.3). Genes: bioD (GA0070604_1605, A0A1C6U272)
  (7R,8S)-7,8-diammoniononanoate + CO2 + ATP = (4R,5S)-dethiobiotin + ADP + phosphate + 3 H(+) [RHEA:15805]
Step 2 of 2: biotin synthase (EC 2.8.1.6). Genes: bioB (GA0070604_1603, A0A1C6U258)
  (4R,5S)-dethiobiotin + (sulfur carrier)-SH + 2 reduced [2Fe-2S]-[ferredoxin] + 2 S-adenosyl-L-methionine = (sulfur carrier)-H + biotin + 2 5'-deoxyadenosine + 2 L-methionine + 2 oxidized [2Fe-2S]-[ferredoxin] [RHEA:22060]

Pathway: biotin biosynthesis (cofactor biosynthesis) in Micromonospora eburnea.
